Tricarboxylic acid cycle in Nocardia mexicana

Class: Carbohydrate metabolism. Proteins placed by automatic annotation (unreviewed entries).

Sub-pathway: succinyl-CoA from 2-oxoglutarate (dehydrogenase route)
Step 1 of 1: dihydrolipoyllysine-residue succinyltransferase (EC 2.3.1.61); oxoglutarate dehydrogenase (succinyl-transferring) (EC 1.2.4.2). Genes: DFR68_103488 (A0A370HA32)
  N(6)-[(R)-dihydrolipoyl]-L-lysyl-[protein] + succinyl-CoA = N(6)-[(R)-S(8)-succinyldihydrolipoyl]-L-lysyl-[protein] + CoA [RHEA:15213]
  N(6)-[(R)-lipoyl]-L-lysyl-[protein] + 2-oxoglutarate + H(+) = N(6)-[(R)-S(8)-succinyldihydrolipoyl]-L-lysyl-[protein] + CO2 [RHEA:12188]

Sub-pathway: succinate from succinyl-CoA (ligase route)
Step 1 of 1: succinate--CoA ligase (ADP-forming) (EC 6.2.1.5); succinate--CoA ligase (GDP-forming) (EC 6.2.1.4). Genes: sucD (DFR68_104266, A0A370H5V6), sucC (DFR68_104267, A0A370H5W7)
  succinate + ATP + CoA = succinyl-CoA + ADP + phosphate [RHEA:17661]
  GTP + succinate + CoA = succinyl-CoA + GDP + phosphate [RHEA:22120]

Sub-pathway: fumarate from succinate (eukaryal route)
Step 1 of 1: succinate dehydrogenase (EC 1.3.5.1). Genes: DFR68_10456 (A0A370H5B3)
  a quinone + succinate = fumarate + a quinol [RHEA:40523]

Sub-pathway: (S)-malate from fumarate
Step 1 of 1: fumarate hydratase (EC 4.2.1.2). Genes: fumC (DFR68_103313, A0A370H8C8)
  (S)-malate = fumarate + H2O [RHEA:12460]

Sub-pathway: oxaloacetate from (S)-malate (quinone route)
Step 1 of 1: malate dehydrogenase (quinone) (EC 1.1.5.4). Genes: mqo (DFR68_10757, A0A370GZL5)
  (S)-malate + a quinone = a quinol + oxaloacetate [RHEA:46012]

Sub-pathway: isocitrate from oxaloacetate
Step 1 of 2: citrate synthase (unknown stereospecificity) (EC 2.3.3.16); citrate (Si)-synthase (EC 2.3.3.1). Genes: DFR68_12119 (A0A370GI50), DFR68_107213 (A0A370H235)
  oxaloacetate + acetyl-CoA + H2O = citrate + CoA + H(+) [RHEA:16845]
Step 2 of 2: aconitate hydratase (EC 4.2.1.3); 2-methylisocitrate dehydratase (EC 4.2.1.99). Genes: DFR68_101487 (A0A370HEK5)
  citrate = D-threo-isocitrate [RHEA:10336]
  (2S,3R)-3-hydroxybutane-1,2,3-tricarboxylate = 2-methyl-cis-aconitate + H2O [RHEA:17941]

Not placed at a step:
Other members. Genes: DFR68_12116 (A0A370GJM9)
